MapMan bin: Chromatin organisation > post-translational histone modification > histone lysine methylation > class-I histone methyltransferase activities > PRC2 histone methylation complex > VRN/FIS/EMF core subcomplexes > catalytic component CLF/SWN/MEA
Species: Durio zibethinus
Database: MapMan bin assignment (PLAZA 5.0)
Identifier: 12.3.3.2.1.1.4
Parent bin: Chromatin organisation > post-translational histone modification > histone lysine methylation > class-I histone methyltransferase activities > PRC2 histone methylation complex > VRN/FIS/EMF core subcomplexes

Genes assigned to this bin (5):
Duzib138G0981, Duzib133G0697, Duzib147G0380, Duzib264G0310, Duzib211G0304
